Pathway: Quorum sensing - Pedobacter ginsengisoli
KEGG pathway pgs02024
Organism: Pedobacter ginsengisoli (Prokaryotes > Bacteria > Bacteroidota > Pedobacter)
Derived from the reference map by orthology, which does not show that the pathway is active here.
Class: Cellular Processes > Cellular community - prokaryotes

Quorum sensing (QS) is a regulatory system that allows bacteria to share information about cell density and adjust gene expression accordingly. All QS bacteria produce and release chemical signal molecules called autoinducers (AIs) that increase in concentration as a function of cell density. The most commonly studied AIs belong to one of the following three categories: acylated homoserine lactones, also referred to as AI-1, used by Gram-negative bacteria; peptide signals, used by Gram-positive bacteria; and AI-2, used by both Gram-negative and Gram-positive bacteria. QS can be divided into at least 4 steps: production of AIs by the bacterial cell; release of AIs, either actively or passively, into the surrounding environment; recognition of AIs by specific receptors; and leading to changes in gene regulation once they exceed a threshold concentration. The processes controlled by QS include virulence, competence, conjugation, antibiotic production, motility, sporulation, and biofilm formation.

Genes:
* CPT03_17760: anthranilate synthase component I [K01657; EC 4.1.3.27]
* CPT03_17755: aminodeoxychorismate/anthranilate synthase component II [K01658; EC 4.1.3.27]
* CPT03_13630: hypothetical protein [K01999]
* CPT03_06325: pectate lyase [K01728; EC 4.2.2.2]
* CPT03_00780: hypothetical protein [K20276]
* CPT03_15935: hypothetical protein [K20276]
* CPT03_15940: hypothetical protein [K20276]
* CPT03_13635: hypothetical protein [K20276]
* CPT03_15885: long-chain fatty acid--CoA ligase [K01897; EC 6.2.1.3]
* CPT03_02790: AMP-binding protein [K01897; EC 6.2.1.3]
* CPT03_09655: CRP/FNR family transcriptional regulator, cyclic AMP receptor protein [K10914]
* CPT03_04400: hypothetical protein [K01218; EC 3.2.1.78]
* CPT03_04405: beta-mannosidase [K01218; EC 3.2.1.78]
* ribD (CPT03_07800): riboflavin biosynthesis protein RibD [K11752; EC 3.5.4.26, 1.1.1.193]
* CPT03_00345: hypothetical protein [K18139]
* CPT03_00760: hypothetical protein [K18139]
* CPT03_14455: RND transporter [K18139]
* CPT03_08180: RND transporter [K18139]
* CPT03_13230: peptidase C39 [K20344]
* CPT03_13225: secretion protein HlyD [K20345]
* CPT03_14780: ABC transporter substrate-binding protein [K02035]
* CPT03_15365: ABC transporter permease [K02033]
* CPT03_20525: peptide transporter [K02034]
* CPT03_10225: ABC transporter ATP-binding protein [K02031, K02032]
* CPT03_04930: membrane protein insertase YidC [K03217]
* CPT03_01475: protein translocase subunit SecDF [K12257]
* secE (CPT03_22175): preprotein translocase subunit SecE [K03073]
* secG (CPT03_20005): preprotein translocase subunit SecG [K03075]
* CPT03_21340: preprotein translocase subunit SecY [K03076]
* yajC (CPT03_01395): preprotein translocase subunit YajC [K03210]
* secA (CPT03_20095): preprotein translocase subunit SecA [K03070; EC 7.4.2.8]
* CPT03_14720: signal recognition particle-docking protein FtsY [K03110]
* CPT03_18915: signal recognition particle protein [K03106; EC 3.6.5.4]
* CPT03_09780: two-component system, NarL family, response regulator DegU [K07692]
* CPT03_12080: two-component system, NarL family, response regulator DegU [K07692]
* CPT03_19620: phospholipase C, phosphocholine-specific [K01114; EC 3.1.4.3]
* CPT03_00645: phospholipase C, phosphocholine-specific [K01114; EC 3.1.4.3]
* CPT03_20705: phospholipase C, phosphocholine-specific [K01114; EC 3.1.4.3]
* CPT03_13430: class I lanthipeptide synthase [K20483; EC 3.13.2.4]
* CPT03_02265: class I lanthipeptide synthase [K20483; EC 3.13.2.4]
* CPT03_02260: class I lanthipeptide synthase [K20484; EC 3.13.2.4]

Compounds on the reference map, across all species:
Oxygen; Orthophosphate; Sulfate; Succinate semialdehyde; 4-Aminobutanoate; L-Noradrenaline; L-Adrenaline; L-Fucose; N-Butyryl-L-homoserine lactone; N-(3-Oxooctanoyl)homoserine lactone; N-Heptanoylhomoserine lactone; N-(3-Hydroxy-7-cis-tetradecenoyl)homoserine lactone; 2-Heptyl-3-hydroxy-quinolone; AI-2; 3',5'-Cyclic diGMP; CAI-1; N-Acyl-L-homoserine lactone; cis-11-Methyl-2-dodecenoic acid; 2-Heptyl-4(1H)-quinolone; N-(4-Coumaroyl)-L-homoserine lactone; (4S)-4-Hydroxy-5-phosphooxypentane-2,3-dione; N-(3-Hydroxybutanoyl)-L-homoserine lactone; N-Hexanoyl-L-homoserine lactone; N-(3-Oxohexanoyl)-L-homoserine lactone; N-Octanoyl-L-homoserine lactone; N-3-Hydroxyoctanoyl-L-homoserine lactone; N-3-Oxo-dodecanoyl-L-homoserine lactone; cis-2-Dodecenoic acid; AIP-1; CSP; CSP; Blp; SHP2; SHP3; cCF10; iCF10; cAD1; iAD1; ComX pheromone; PhrA pentapeptide; PhrC pentapeptide; PhrE pentapeptide; PhrF pentapeptide; PhrG pentapeptide; PhrH pentapeptide; PhrK pentapeptide; NprX peptide; PapR peptide; AIP-2; AIP-3; AIP-4; AgrD peptide; AgrD1 peptide; GBAP; R-THMF

Related pathways:
* Flagellar assembly
